Fatty acid biosynthesis in Nosema ceranae (strain BRL01)
Subsystem of Path2Models BMID000000140802, a genome-scale metabolic model of Nosema ceranae (strain BRL01). It holds 3 reactions and 3 genes.
The model assigns no subsystems; reactions are grouped by the KEGG pathway of their KEGG reaction, so a group may be only a fragment of its pathway. Arrows are two-way because the pipeline did not curate directions.

reaction | equation | compartment | EC | gene rule | PMID
MNXR2003_i: Palmitate:CoA ligase (AMP-forming) | diphosphate(3-) + AMP + palmitoyl-CoA ⇌ palmitate + CoA + ATP | intracellular | 6.2.1.12, 6.2.1.3 | NCER_101315 | -
MNXR192_i: R07763 | H(+) + 3-Oxostearoyl-[acp] + NADPH ⇌ 3-Hydroxyoctadecanoyl-[acp] + NADP(+) | intracellular | 1.1.1.100 | NCER_101810 | -
MNXR148_i: R07764 | H2O + (2E)-Octadecenoyl-[acp] ⇌ 3-Hydroxyoctadecanoyl-[acp] | intracellular | 4.2.1.134 | NCER_101417 | -

Genes: NCER_101315, NCER_101810, NCER_101417